One subsystem of Path2Models BMID000000140652, a genome-scale metabolic model of Dickeya zeae (strain Ech1591): 1 reaction and 2 genes.
The model assigns no subsystems; reactions are grouped by the KEGG pathway of their KEGG reaction, so a group may be only a fragment of its pathway. Arrows are two-way because the pipeline did not curate directions.

1. dTDPglucose 4,6-hydro-lyase, EC 4.2.1.46
   H2O + dTDP-4-dehydro-6-deoxy-alpha-D-glucose <=> dTDP-alpha-D-glucose  (intracellular)
   Genes: rffG [Dd1591_2859] or MetaCyc_GJ85_2918_MONOMER
   KEGG R06513

Subsystem: Biosynthesis of vancomycin group antibiotics